KBase model GCF_000953535.1: Reactions with no subsystem (part 1 of 2)
Organism: Fermentimonas caenicola
183 reactions and 156 genes.

1. FACOAL160(ISO) (rxn05250_c0), EC 6.2.1.3
   ATP + CoA + fa6 => PPi + AMP + fa6coa  (cytosol)
   Genes: ING2E5B_RS04430 and ING2E5B_RS11460 and ING2E5B_RS09900 and ING2E5B_RS05390 and ING2E5B_RS04260

2. isohexadecanoyl-1-acylglycerol-3-phosphate O-acyltransferase (rxn10219_c0), EC 2.3.1.51
   fa6coa + 1-isohexadecanoyl-sn-glycerol 3-phosphate => CoA + H+ + 1,2-diisohexadecanoyl-sn-glycerol 3-phosphate  (cytosol)
   Genes: ING2E5B_RS06115

3. isohexadecanoyl-phosphatidate cytidylyltransferase (rxn10225_c0), EC 2.7.7.41
   CTP + 1,2-diisohexadecanoyl-sn-glycerol 3-phosphate <=> PPi + H+ + CDP-1,2-diisohexadecanoylglycerol  (cytosol)
   Genes: ING2E5B_RS06095

4. isohexadecanoyl-CDPdiacylglycerol-serine O-phosphatidyltransferase (rxn10231_c0), EC 2.7.8.8
   L-Serine + CDP-1,2-diisohexadecanoylglycerol => CMP + 2 H+ + Diisohexadecanoylphosphatidylserine  (cytosol)
   Genes: ING2E5B_RS01415

5. isohexadecanoyl-phosphatidylserine decarboxylase (rxn10237_c0), EC 4.1.1.65
   2 H+ + Diisohexadecanoylphosphatidylserine <=> CO2 + Diisohexadecanoylphosphatidylethanolamine  (cytosol)
   Genes: ING2E5B_RS01420

6. 14-methyl-pentadecanoyl-ACP:[acyl-carrier-protein] transferase (rxn05456_c0), EC 2.3.1.0
   CoA + 2 H+ + 14-methyl-pentadecanoyl-ACP <=> fa6coa + ACP  (cytosol)
   Genes: ING2E5B_RS06345

7. [Acyl-carrier-protein] acetyltransferase (rxn05457_c0)
   CoA + Myristoyl-ACP <=> Myristoyl-CoA + ACP  (cytosol)
   Genes: ING2E5B_RS06345

8. myristoyl-1-acylglycerol-3-phosphate O-acyltransferase (rxn10212_c0), EC 2.3.1.51
   H+ + Myristoyl-CoA + 1-tetradecanoyl-sn-glycerol 3-phosphate => CoA + 1,2-ditetradecanoyl-sn-glycerol 3-phosphate  (cytosol)
   Genes: ING2E5B_RS06115

9. stearyl-ACP:[acyl-carrier-protein] transferase (rxn05459_c0), EC 2.3.1.3
   CoA + H+ + Octodecanoyl-ACP <=> strcoa + ACP  (cytosol)
   Genes: ING2E5B_RS06345

10. stearoyl-1-acylglycerol-3-phosphate O-acyltransferase (rxn10213_c0), EC 2.3.1.51
   H+ + strcoa + 1-octadecanoyl-sn-glycerol 3-phosphate => CoA + 1,2-dioctadecanoyl-sn-glycerol 3-phosphate  (cytosol)
   Genes: ING2E5B_RS06115

11. 13-methyl-tetra-decanoyl-ACP:[acyl-carrier-protein] transferase (rxn05453_c0), EC 2.3.1.0
   CoA + 2 H+ + 13-methyl-tetra-decanoyl-ACP <=> fa3coa + ACP  (cytosol)
   Genes: ING2E5B_RS06345

12. isopentadecanoyl-1-acylglycerol-3-phosphate O-acyltransferase (rxn10217_c0), EC 2.3.1.51
   fa3coa + 1-isopentadecanoyl-sn-glycerol 3-phosphate => CoA + H+ + 1,2-diisopentadecanoyl-sn-glycerol 3-phosphate  (cytosol)
   Genes: ING2E5B_RS06115

13. isopentadecanoyl-phosphatidate cytidylyltransferase (rxn10223_c0), EC 2.7.7.41
   CTP + 1,2-diisopentadecanoyl-sn-glycerol 3-phosphate <=> PPi + H+ + CDP-1,2-diisopentadecanoylglycerol  (cytosol)
   Genes: ING2E5B_RS06095

14. isopentadecanoyl-CDPdiacylglycerol-serine O-phosphatidyltransferase (rxn10229_c0), EC 2.7.8.8
   L-Serine + CDP-1,2-diisopentadecanoylglycerol => CMP + 2 H+ + Diisopentadecanoylphosphatidylserine  (cytosol)
   Genes: ING2E5B_RS01415

15. isopentadecanoyl-phosphatidylserine decarboxylase (rxn10235_c0), EC 4.1.1.65
   2 H+ + Diisopentadecanoylphosphatidylserine <=> CO2 + Diisopentadecanoylphosphatidylethanolamine  (cytosol)
   Genes: ING2E5B_RS01420

16. 2-methylbutanoyl-CoA:[acyl-carrier-protein] transferase (rxn05358_c0), EC 2.3.1.0
   2-Methylbutyryl-CoA + ACP <=> CoA + H+ + 2-methylbutyryl-ACP  (cytosol)
   Genes: ING2E5B_RS06345

17. 4-methyl-3-oxo-hexanoyl-ACP:malonyl-[acyl-carrier-protein] C-acyltransferase (decarboxylating) (rxn05359_c0), EC 2.3.1.0
   Malonyl-acyl-carrierprotein- + 2-methylbutyryl-ACP => CO2 + ACP + 4-methyl-3-oxo-hexanoyl-ACP  (cytosol)
   Genes: ING2E5B_RS10285 and ING2E5B_RS06050 and ING2E5B_RS06820

18. 2-methylpropionyl-CoA:[acyl-carrier-protein] transferase (rxn05408_c0), EC 2.3.1.0
   Isobutyryl-CoA + ACP <=> CoA + H+ + isobutyryl-ACP  (cytosol)
   Genes: ING2E5B_RS06345

19. 2-methylpropionyl-ACP:malonyl-[acyl-carrier-protein] C-acyltransferase (decarboxylating) (rxn05409_c0), EC 2.3.1.0
   Malonyl-acyl-carrierprotein- + isobutyryl-ACP => CO2 + ACP + 4-methyl-3-oxo-pentanoyl-ACP  (cytosol)
   Genes: ING2E5B_RS10285 and ING2E5B_RS06050 and ING2E5B_RS06820

20. 14-methyl-hexa-decanoyl-ACP:[acyl-carrier-protein] transferase (rxn05452_c0), EC 2.3.1.0
   CoA + 2 H+ + 14-methyl-hexa-decanoyl-ACP <=> fa12coa + ACP  (cytosol)
   Genes: ING2E5B_RS06345

21. anteisoheptadecanoyl-1-acylglycerol-3-phosphate O-acyltransferase (rxn10215_c0), EC 2.3.1.51
   fa12coa + 1-anteisoheptadecanoyl-sn-glycerol 3-phosphate => CoA + H+ + 1,2-dianteisoheptadecanoyl-sn-glycerol 3-phosphate  (cytosol)
   Genes: ING2E5B_RS06115

22. anteisoheptadecanoyl-phosphatidate cytidylyltransferase (rxn10221_c0), EC 2.7.7.41
   CTP + 1,2-dianteisoheptadecanoyl-sn-glycerol 3-phosphate <=> PPi + H+ + CDP-1,2-dianteisoheptadecanoylglycerol  (cytosol)
   Genes: ING2E5B_RS06095

23. anteisoheptadecanoyl-CDPdiacylglycerol-serine O-phosphatidyltransferase (rxn10227_c0), EC 2.7.8.8
   L-Serine + CDP-1,2-dianteisoheptadecanoylglycerol => CMP + 2 H+ + Dianteisoheptadecanoylphosphatidylserine  (cytosol)
   Genes: ING2E5B_RS01415

24. anteisoheptadecanoyl-phosphatidylserine decarboxylase (rxn10233_c0), EC 4.1.1.65
   2 H+ + Dianteisoheptadecanoylphosphatidylserine <=> CO2 + Dianteisoheptadecanoylphosphatidylethanolamine  (cytosol)
   Genes: ING2E5B_RS01420

25. GramNegativeBiomass auto biomass (bio1_biomass)
   35.5403 H2O + 40.1102 ATP + 0.00309647 NAD + 0.00309647 NADP + 0.00309647 CoA + 0.00309647 FAD + 0.00309647 Pyridoxal phosphate + 0.00309647 S-Adenosyl-L-methionine + 0.219088 L-Glutamate + 0.00309647 Heme + 0.00309647 Mn2+ + 0.50987 Glycine + 0.00309647 Zn2+ + 0.427934 L-Alanine + 0.135407 GTP + 0.285438 L-Lysine + 0.200831 L-Aspartate + 0.00309647 GSH + 0.00309647 Sulfate + 0.246697 L-Arginine + 0.0841036 CTP + 0.219088 L-Glutamine + 0.179456 L-Serine + 0.00309647 TPP + 0.00309647 Cu2+ + 0.127801 L-Methionine + 0.0908319 UTP + 0.00309647 Ca2+ + 0.0472019 L-Tryptophan + 0.154519 L-Phenylalanine + 0.120677 L-Tyrosine + 0.0761465 L-Cysteine + 0.00309647 Tetrahydrofolate + 0.00309647 Cl- + 0.375389 L-Leucine + 0.0200926 dATP + 0.00309647 Putrescine + 0.0792636 L-Histidine + 0.184355 L-Proline + 0.200831 L-Asparagine + 0.00309647 Co2+ + 0.352233 L-Valine + 0.211073 L-Threonine + 0.00309647 Calomide + 0.00309647 10-Formyltetrahydrofolate + 0.00309647 K+ + 0.00309647 Riboflavin + 0.011953 dGTP + 0.00309647 Mg + 0.00309647 Spermidine + 0.241799 L-Isoleucine + 0.00309647 5-Methyltetrahydrofolate + 0.011953 dCTP + 0.0200926 TTP + 0.00309647 Siroheme + 0.0250106 Bactoprenyl diphosphate + 0.00309647 Fe2+ + 0.00309647 fe3 + 0.00309647 ACP + 0.00309647 2-Demethylmenaquinone 8 + 0.0250106 core oligosaccharide lipid A + 0.00309647 Menaquinone 8 + 0.010648 phosphatidylethanolamine dioctadecanoyl + 0.010648 Phosphatidylglycerol dioctadecanoyl + 0.00309647 Ubiquinone-8 + 0.0250106 Peptidoglycan polymer (n subunits) + 0.010648 Diisoheptadecanoylphosphatidylethanolamine + 0.010648 Dianteisoheptadecanoylphosphatidylethanolamine + 0.010648 Diisoheptadecanoylphosphatidylglycerol + 0.010648 Dianteisoheptadecanoylphosphatidylglycerol + 0.010648 Stearoylcardiolipin (B. subtilis) + 0.010648 Isoheptadecanoylcardiolipin (B. subtilis) + 0.010648 Anteisoheptadecanoylcardiolipin (B. subtilis) + Protein biosynthesis + DNA replication + RNA transcription => 40 ADP + 39.9969 Phosphate + 0.484609 PPi + 40 H+ + 0.00309647 Dimethylbenzimidazole + 0.00309647 Cobinamide + Biomass + 0.00309647 apo-ACP + 0.0250106 Peptidoglycan polymer (n-1 subunits)  (cytosol)

26. Peptidoglycan subunit synthesis (rxn10199_c0)
   Undecaprenyl-diphospho-N-acetylmuramoyl--N-acetylglucosamine-L-ala-D-glu-meso-2-6-diaminopimeloyl-D-ala-D-ala + Peptidoglycan polymer (n-1 subunits) => Bactoprenyl diphosphate + Peptidoglycan polymer (n subunits)  (cytosol)

27. anteisoheptadecanoyl-CDPdiacylglycerol:sn-glycerol-3-phosphate 3-phosphatidyltransferase (rxn10260_c0), EC 2.7.8.5
   Glycerol-3-phosphate + CDP-1,2-dianteisoheptadecanoylglycerol => CMP + Dianteisoheptadecanoylphosphatidylglycerophosphate  (cytosol)

28. anteisoheptadecanoyl-Phosphatidylglycerophosphate phosphohydrolase (rxn10266_c0), EC 3.1.3.27
   H2O + Dianteisoheptadecanoylphosphatidylglycerophosphate => Phosphate + H+ + Dianteisoheptadecanoylphosphatidylglycerol  (cytosol)

29. anteisoheptadecanoyl-cardiolipin synthase (rxn10338_c0)
   2 Dianteisoheptadecanoylphosphatidylglycerol <=> Glycerol + Anteisoheptadecanoylcardiolipin (B. subtilis)  (cytosol)
   Genes: ING2E5B_RS01780

30. stearoyl-cardiolipin synthase (rxn10336_c0)
   2 Phosphatidylglycerol dioctadecanoyl <=> Glycerol + Stearoylcardiolipin (B. subtilis)  (cytosol)
   Genes: ING2E5B_RS01780

31. isoheptadecanoyl-cardiolipin synthase (rxn10337_c0)
   2 Diisoheptadecanoylphosphatidylglycerol <=> Glycerol + Isoheptadecanoylcardiolipin (B. subtilis)  (cytosol)
   Genes: ING2E5B_RS01780

32. myristoyl-cardiolipin synthase (rxn10335_c0)
   2 Phosphatidylglycerol ditetradecanoyl <=> Glycerol + Myristoylcardiolipin (B. subtilis)  (cytosol)
   Genes: ING2E5B_RS01780

33. isohexadecanoyl-cardiolipin synthase (rxn10342_c0)
   2 Diisohexadecanoylphosphatidylglycerol <=> Glycerol + Isohexadecanoylcardiolipin (B. subtilis)  (cytosol)
   Genes: ING2E5B_RS01780

34. isopentadecanoyl-cardiolipin synthase (rxn10340_c0)
   2 Diisopentadecanoylphosphatidylglycerol <=> Glycerol + Isopentadecanoylcardiolipin (B. subtilis)  (cytosol)
   Genes: ING2E5B_RS01780

35. palmitoyl-cardiolipin synthase (rxn10334_c0)
   2 Phosphatidylglycerol dihexadecanoyl <=> Glycerol + Palmitoylcardiolipin (B. subtilis)  (cytosol)
   Genes: ING2E5B_RS01780

36. isotetradecanoyl-cardiolipin synthase (rxn10339_c0)
   2 Diisotetradecanoylphosphatidylglycerol <=> Glycerol + Isotetradecanoylcardiolipin (B. subtilis)  (cytosol)
   Genes: ING2E5B_RS01780

37. anteisopentadecanoyl-cardiolipin synthase (rxn10341_c0)
   2 Dianteisopentadecanoylphosphatidylglycerol <=> Glycerol + Anteisopentadecanoylcardiolipin (B. subtilis)  (cytosol)
   Genes: ING2E5B_RS01780

38. anteisoheptadecanoyl-glycerol-3-phosphate O-acyltransferase (rxn10206_c0), EC 2.3.1.15
   Glycerol-3-phosphate + fa12coa => CoA + 1-anteisoheptadecanoyl-sn-glycerol 3-phosphate  (cytosol)

39. 12-methyl-tetra-decanoyl-ACP:[acyl-carrier-protein] transferase (rxn05451_c0), EC 2.3.1.0
   CoA + 2 H+ + 12-methyl-tetra-decanoyl-ACP <=> fa4coa + ACP  (cytosol)
   Genes: ING2E5B_RS06345

40. anteisopentadecanoyl-1-acylglycerol-3-phosphate O-acyltransferase (rxn10218_c0), EC 2.3.1.51
   fa4coa + 1-anteisopentadecanoyl-sn-glycerol 3-phosphate => CoA + H+ + 1,2-dianteisopentadecanoyl-sn-glycerol 3-phosphate  (cytosol)
   Genes: ING2E5B_RS06115

41. anteisopentadecanoyl-phosphatidate cytidylyltransferase (rxn10224_c0), EC 2.7.7.41
   CTP + 1,2-dianteisopentadecanoyl-sn-glycerol 3-phosphate <=> PPi + H+ + CDP-1,2-dianteisopentadecanoylglycerol  (cytosol)
   Genes: ING2E5B_RS06095

42. anteisopentadecanoyl-CDPdiacylglycerol-serine O-phosphatidyltransferase (rxn10230_c0), EC 2.7.8.8
   L-Serine + CDP-1,2-dianteisopentadecanoylglycerol => CMP + 2 H+ + Dianteisopentadecanoylphosphatidylserine  (cytosol)
   Genes: ING2E5B_RS01415

43. anteisopentadecanoyl-phosphatidylserine decarboxylase (rxn10236_c0), EC 4.1.1.65
   2 H+ + Dianteisopentadecanoylphosphatidylserine <=> CO2 + Dianteisopentadecanoylphosphatidylethanolamine  (cytosol)
   Genes: ING2E5B_RS01420

44. 12-methyl-tridecanoyl-ACP:[acyl-carrier-protein] transferase (rxn05455_c0), EC 2.3.1.0
   CoA + 2 H+ + 12-methyl-tridecanoyl-ACP <=> fa1coa + ACP  (cytosol)
   Genes: ING2E5B_RS06345

45. isotetradecanoyl-1-acylglycerol-3-phosphate O-acyltransferase (rxn10216_c0), EC 2.3.1.51
   fa1coa + 1-isotetradecanoyl-sn-glycerol 3-phosphate => CoA + H+ + 1,2-diisotetradecanoyl-sn-glycerol 3-phosphate  (cytosol)
   Genes: ING2E5B_RS06115

46. isotetradecanoyl-phosphatidate cytidylyltransferase (rxn10222_c0), EC 2.7.7.41
   CTP + 1,2-diisotetradecanoyl-sn-glycerol 3-phosphate <=> PPi + H+ + CDP-1,2-diisotetradecanoylglycerol  (cytosol)
   Genes: ING2E5B_RS06095

47. isotetradecanoyl-CDPdiacylglycerol-serine O-phosphatidyltransferase (rxn10228_c0), EC 2.7.8.8
   L-Serine + CDP-1,2-diisotetradecanoylglycerol => CMP + 2 H+ + Diisotetradecanoylphosphatidylserine  (cytosol)
   Genes: ING2E5B_RS01415

48. isotetradecanoyl-phosphatidylserine decarboxylase (rxn10234_c0), EC 4.1.1.65
   2 H+ + Diisotetradecanoylphosphatidylserine <=> CO2 + Diisotetradecanoylphosphatidylethanolamine  (cytosol)
   Genes: ING2E5B_RS01420

49. 15-methyl-hexa-decanoyl-ACP:[acyl-carrier-protein] transferase (rxn05454_c0), EC 2.3.1.0
   CoA + 2 H+ + 15-methyl-hexa-decanoyl-ACP <=> fa11coa + ACP  (cytosol)
   Genes: ING2E5B_RS06345

50. isoheptadecanoyl-1-acylglycerol-3-phosphate O-acyltransferase (rxn10214_c0), EC 2.3.1.51
   fa11coa + 1-isoheptadecanoyl-sn-glycerol 3-phosphate => CoA + H+ + 1,2-diisoheptadecanoyl-sn-glycerol 3-phosphate  (cytosol)
   Genes: ING2E5B_RS06115

51. isoheptadecanoyl-phosphatidate cytidylyltransferase (rxn10220_c0), EC 2.7.7.41
   CTP + 1,2-diisoheptadecanoyl-sn-glycerol 3-phosphate <=> PPi + H+ + CDP-1,2-diisoheptadecanoylglycerol  (cytosol)
   Genes: ING2E5B_RS06095

52. isoheptadecanoyl-CDPdiacylglycerol-serine O-phosphatidyltransferase (rxn10226_c0), EC 2.7.8.8
   L-Serine + CDP-1,2-diisoheptadecanoylglycerol => CMP + 2 H+ + Diisoheptadecanoylphosphatidylserine  (cytosol)
   Genes: ING2E5B_RS01415

53. isoheptadecanoyl-phosphatidylserine decarboxylase (rxn10232_c0), EC 4.1.1.65
   2 H+ + Diisoheptadecanoylphosphatidylserine <=> CO2 + Diisoheptadecanoylphosphatidylethanolamine  (cytosol)
   Genes: ING2E5B_RS01420

54. isoheptadecanoyl-CDPdiacylglycerol:sn-glycerol-3-phosphate 3-phosphatidyltransferase (rxn10259_c0), EC 2.7.8.5
   Glycerol-3-phosphate + CDP-1,2-diisoheptadecanoylglycerol => CMP + Diisoheptadecanoylphosphatidylglycerophosphate  (cytosol)

55. isoheptadecanoyl-Phosphatidylglycerophosphate phosphohydrolase (rxn10265_c0), EC 3.1.3.27
   H2O + Diisoheptadecanoylphosphatidylglycerophosphate => Phosphate + H+ + Diisoheptadecanoylphosphatidylglycerol  (cytosol)

56. isoheptadecanoyl-glycerol-3-phosphate O-acyltransferase (rxn10205_c0), EC 2.3.1.15
   Glycerol-3-phosphate + fa11coa => CoA + 1-isoheptadecanoyl-sn-glycerol 3-phosphate  (cytosol)

57. 3-methylbutanoyl-CoA:[acyl-carrier-protein] transferase (rxn05383_c0), EC 2.3.1.0
   Isovaleryl-CoA + ACP <=> CoA + H+ + isovaleryl-ACP  (cytosol)
   Genes: ING2E5B_RS06345

58. 3-methylbutanoyl-ACP:malonyl-[acyl-carrier-protein] C-acyltransferase (decarboxylating) (rxn05384_c0), EC 2.3.1.0
   Malonyl-acyl-carrierprotein- + isovaleryl-ACP => CO2 + ACP + 5-methyl-3-oxo-hexanoyl-ACP  (cytosol)
   Genes: ING2E5B_RS10285 and ING2E5B_RS06050 and ING2E5B_RS06820

59. 5-methyl-3-oxo-hexanoyl-ACP:NADP+ oxidoreductase (rxn05385_c0), EC 1.1.1.0
   NADPH + H+ + 5-methyl-3-oxo-hexanoyl-ACP <=> NADP + 5-methyl-3-hydroxy-hexanoyl-ACP  (cytosol)
   Genes: ING2E5B_RS06450 and ING2E5B_RS01715 and ING2E5B_RS05460 and ING2E5B_RS07745

60. 5-methyl-3-hydroxy-hexanoyl-ACP hydro-lyase (rxn05386_c0), EC 4.2.1.0
   5-methyl-3-hydroxy-hexanoyl-ACP => H2O + 5-methyl-trans-hex-2-enoyl-ACP  (cytosol)

61. 5-methyl-trans-hex-2-enoyl-ACP:NAD+ oxidoreductase (A-specific) (rxn05439_c0), EC 1.3.1.0
   NADH + H+ + 5-methyl-trans-hex-2-enoyl-ACP => NAD + 5-methyl-hexanoyl-ACP  (cytosol)
   Genes: ING2E5B_RS11335

62. 5-methyl-hexanoyl-ACP:malonyl-[acyl-carrier-protein] C-acyltransferase (decarboxylating) (rxn05388_c0), EC 2.3.1.0
   Malonyl-acyl-carrierprotein- + 5-methyl-hexanoyl-ACP => CO2 + ACP + 7-methyl-3-oxo-octanoyl-ACP  (cytosol)
   Genes: ING2E5B_RS10285 and ING2E5B_RS06050 and ING2E5B_RS06820

63. 7-methyl-3-oxo-octanoyl-ACP:NADP+ oxidoreductase (rxn05389_c0), EC 1.1.1.0
   NADPH + H+ + 7-methyl-3-oxo-octanoyl-ACP <=> NADP + 7-methyl-3-hydroxy-octanoyl-ACP  (cytosol)
   Genes: ING2E5B_RS06450 and ING2E5B_RS01715 and ING2E5B_RS05460 and ING2E5B_RS07745

64. 7-methyl-3-hydroxy-octanoyl-ACP hydro-lyase (rxn05390_c0), EC 4.2.1.0
   7-methyl-3-hydroxy-octanoyl-ACP => H2O + 7-methyl-trans-oct-2-enoyl-ACP  (cytosol)

65. 7-methyl-trans-oct-2-enoyl-ACP:NAD+ oxidoreductase (A-specific) (rxn05440_c0), EC 1.3.1.0
   NADH + H+ + 7-methyl-trans-oct-2-enoyl-ACP => NAD + 7-methyl-octanoyl-ACP  (cytosol)
   Genes: ING2E5B_RS11335

66. 7-methyl-octanoyl-ACP:malonyl-[acyl-carrier-protein] C-acyltransferase (decarboxylating) (rxn05392_c0), EC 2.3.1.0
   Malonyl-acyl-carrierprotein- + 7-methyl-octanoyl-ACP => CO2 + ACP + 9-methyl-3-oxo-decanoyl-ACP  (cytosol)
   Genes: ING2E5B_RS10285 and ING2E5B_RS06050 and ING2E5B_RS06820

67. 9-methyl-3-oxo-decanoyl-ACP:NADP+ oxidoreductase (rxn05393_c0), EC 1.1.1.0
   NADPH + H+ + 9-methyl-3-oxo-decanoyl-ACP <=> NADP + 9-methyl-3-hydroxy-decanoyl-ACP  (cytosol)
   Genes: ING2E5B_RS06450 and ING2E5B_RS07745 and ING2E5B_RS05460 and ING2E5B_RS01715

68. 9-methyl-3-hydroxy-decanoyl-ACP hydro-lyase (rxn05394_c0), EC 4.2.1.0
   9-methyl-3-hydroxy-decanoyl-ACP => H2O + 9-methyl-trans-dec-2-enoyl-ACP  (cytosol)

69. 9-methyl-trans-dec-2-enoyl-ACP:NAD+ oxidoreductase (A-specific) (rxn05441_c0), EC 1.3.1.0
   NADH + H+ + 9-methyl-trans-dec-2-enoyl-ACP => NAD + 9-methyl-decanoyl-ACP  (cytosol)
   Genes: ING2E5B_RS11335

70. 9-methyl-decanoyl-ACP:malonyl-[acyl-carrier-protein] C-acyltransferase (decarboxylating) (rxn05396_c0), EC 2.3.1.0
   Malonyl-acyl-carrierprotein- + 9-methyl-decanoyl-ACP => CO2 + ACP + 11-methyl-3-oxo-dodecanoyl-ACP  (cytosol)
   Genes: ING2E5B_RS10285 and ING2E5B_RS06050 and ING2E5B_RS06820

71. 11-methyl-3-oxo-dodecanoyl-ACP:NADP+ oxidoreductase (rxn05397_c0), EC 1.1.1.0
   NADPH + H+ + 11-methyl-3-oxo-dodecanoyl-ACP <=> NADP + 11-methyl-3-hydroxy-dodecanoyl-ACP  (cytosol)
   Genes: ING2E5B_RS06450 and ING2E5B_RS07745 and ING2E5B_RS05460 and ING2E5B_RS01715

72. 11-methyl-3-hydroxy-dodecanoyl-ACP hydro-lyase (rxn05398_c0), EC 4.2.1.0
   11-methyl-3-hydroxy-dodecanoyl-ACP => H2O + 11-methyl-trans-dodec-2-enoyl-ACP  (cytosol)

73. 11-methyl-trans-dodec-2-enoyl-ACP:NAD+ oxidoreductase (A-specific) (rxn05442_c0), EC 1.3.1.0
   NADH + H+ + 11-methyl-trans-dodec-2-enoyl-ACP => NAD + 11-methyl-dodecanoyl-ACP  (cytosol)
   Genes: ING2E5B_RS11335

74. 11-methyl-dodecanoyl-ACP:malonyl-[acyl-carrier-protein] C-acyltransferase (decarboxylating) (rxn05400_c0), EC 2.3.1.0
   Malonyl-acyl-carrierprotein- + 11-methyl-dodecanoyl-ACP => CO2 + ACP + 13-methyl-3-oxo-tetra-decanoyl-ACP  (cytosol)
   Genes: ING2E5B_RS10285 and ING2E5B_RS06050 and ING2E5B_RS06820

75. 13-methyl-3-oxo-tetra-decanoyl-ACP:NADP+ oxidoreductase (rxn05401_c0), EC 1.1.1.0
   NADPH + H+ + 13-methyl-3-oxo-tetra-decanoyl-ACP <=> NADP + 13-methyl-3-hydroxy-tetra-decanoyl-ACP  (cytosol)
   Genes: ING2E5B_RS06450 and ING2E5B_RS07745 and ING2E5B_RS05460 and ING2E5B_RS01715

76. 13-methyl-3-hydroxy-tetra-decanoyl-ACP hydro-lyase (rxn05402_c0), EC 4.2.1.0
   13-methyl-3-hydroxy-tetra-decanoyl-ACP => H2O + 13-methyl-trans-tetra-dec-2-enoyl-ACP  (cytosol)

77. 13-methyl-trans-tetra-dec-2-enoyl-ACP:NAD+ oxidoreductase (A-specific) (rxn05443_c0), EC 1.3.1.0
   NADH + H+ + 13-methyl-trans-tetra-dec-2-enoyl-ACP => NAD + 13-methyl-tetra-decanoyl-ACP  (cytosol)
   Genes: ING2E5B_RS11335

78. 13-methyl-tetra-decanoyl-ACP:malonyl-[acyl-carrier-protein] C-acyltransferase (decarboxylating) (rxn05404_c0), EC 2.3.1.0
   Malonyl-acyl-carrierprotein- + 13-methyl-tetra-decanoyl-ACP => CO2 + ACP + 15-methyl-3-oxo-hexa-decanoyl-ACP  (cytosol)
   Genes: ING2E5B_RS10285 and ING2E5B_RS06050 and ING2E5B_RS06820

79. 15-methyl-3-oxo-hexa-decanoyl-ACP:NADP+ oxidoreductase (rxn05405_c0), EC 1.1.1.0
   NADPH + H+ + 15-methyl-3-oxo-hexa-decanoyl-ACP <=> NADP + 15-methyl-3-hydroxy-hexa-decanoyl-ACP  (cytosol)
   Genes: ING2E5B_RS06450 and ING2E5B_RS07745 and ING2E5B_RS05460 and ING2E5B_RS01715

80. 15-methyl-3-hydroxy-hexa-decanoyl-ACP hydro-lyase (rxn05406_c0), EC 4.2.1.0
   15-methyl-3-hydroxy-hexa-decanoyl-ACP => H2O + 15-methyl-trans-hexa-dec-2-enoyl-ACP  (cytosol)

81. 15-methyl-trans-hexa-dec-2-enoyl-ACP:NAD+ oxidoreductase (A-specific) (rxn05444_c0), EC 1.3.1.0
   NADH + H+ + 15-methyl-trans-hexa-dec-2-enoyl-ACP => NAD + 15-methyl-hexa-decanoyl-ACP  (cytosol)
   Genes: ING2E5B_RS11335

82. 4-methyl-3-oxo-pentanoyl-ACP:NADP+ oxidoreductase (rxn05410_c0), EC 1.1.1.0
   NADPH + H+ + 4-methyl-3-oxo-pentanoyl-ACP <=> NADP + 4-methyl-3-hydroxy-pentanoyl-ACP  (cytosol)
   Genes: ING2E5B_RS06450 and ING2E5B_RS01715 and ING2E5B_RS05460 and ING2E5B_RS07745

83. 4-methyl-3-oxo-hexanoyl-ACP:NADP+ oxidoreductase (rxn05360_c0), EC 1.1.1.0
   NADPH + H+ + 4-methyl-3-oxo-hexanoyl-ACP <=> NADP + 4-methyl-3-hydroxy-hexanoyl-ACP  (cytosol)
   Genes: ING2E5B_RS06450 and ING2E5B_RS07745 and ING2E5B_RS05460 and ING2E5B_RS01715

84. 4-methyl-3-hydroxy-hexanoyl-ACP hydro-lyase (rxn05361_c0), EC 4.2.1.0
   4-methyl-3-hydroxy-hexanoyl-ACP => H2O + 4-methyl-trans-hex-2-enoyl-ACP  (cytosol)

85. 4-methyl-trans-hex-2-enoyl-ACP:NAD+ oxidoreductase (A-specific) (rxn05433_c0), EC 1.3.1.0
   NADH + H+ + 4-methyl-trans-hex-2-enoyl-ACP => NAD + 4-methyl-hexanoyl-ACP  (cytosol)
   Genes: ING2E5B_RS11335

86. 4-methyl-hexanoyl-ACP:malonyl-[acyl-carrier-protein] C-acyltransferase (decarboxylating) (rxn05363_c0), EC 2.3.1.0
   Malonyl-acyl-carrierprotein- + 4-methyl-hexanoyl-ACP => CO2 + ACP + 6-methyl-3-oxo-octanoyl-ACP  (cytosol)
   Genes: ING2E5B_RS10285 and ING2E5B_RS06050 and ING2E5B_RS06820

87. 6-methyl-3-oxo-octanoyl-ACP:NADP+ oxidoreductase (rxn05364_c0), EC 1.1.1.0
   NADPH + H+ + 6-methyl-3-oxo-octanoyl-ACP <=> NADP + 6-methyl-3-hydroxy-octanoyl-ACP  (cytosol)
   Genes: ING2E5B_RS06450 and ING2E5B_RS07745 and ING2E5B_RS05460 and ING2E5B_RS01715